RNA degradation - Lactococcus sp. NH2-7C
KEGG pathway lacn03018
Organism: Lactococcus sp. NH2-7C (Prokaryotes > Bacteria > Bacilli > Lactococcus)
Projected from a reference pathway through KEGG orthologs, so not all of it need apply to this organism.
Only part of this genome's gene assignments is listed here.
Class: Genetic Information Processing > Folding, sorting and degradation

The correct processing, quality control and turnover of cellular RNA molecules are critical to many aspects in the expression of genetic information. In eukaryotes, two major pathways of mRNA decay exist and both pathways are initiated by poly(A) shortening of the mRNA. In the 5' to 3' pathway, this is followed by decapping which then permits the 5' to 3' exonucleolytic degradation of transcripts. In the 3' to 5' pathway, the exosome, a large multisubunit complex, plays a key role. The exosome exists in archaeal cells, too. In bacteria, endoribonuclease E, a key enzyme involved in RNA decay and processing, organizes a protein complex called degradosome. RNase E or R interacts with the phosphate-dependent exoribonuclease polynucleotide phosphorylase, DEAD-box helicases, and additional factors in the RNA-degrading complex.

[Genes]
- pfkA (QJV49_01545): 6-phosphofructokinase 1 [K00850; EC 2.7.1.11]
- pnp (QJV49_04650): polyribonucleotide nucleotidyltransferase [K00962; EC 2.7.7.8]
- eno (QJV49_08780): enolase 1/2/3 [K01689; EC 4.2.1.11]
- eno (QJV49_10700): enolase 1/2/3 [K01689; EC 4.2.1.11]
- recQ (QJV49_04165): ATP-dependent DNA helicase RecQ [K03654; EC 5.6.2.4]
- dnaK (QJV49_12580): molecular chaperone DnaK [K04043]
- groL (QJV49_09625): chaperonin GroEL [K04077; EC 5.6.1.7]
- rnr (QJV49_00780): ribonuclease R [K12573; EC 3.1.13.1]
- rnr (QJV49_12520): ribonuclease R [K12573; EC 3.1.13.1]
- rny (QJV49_05200): ribonucrease Y [K18682; EC 3.1.-.-]
